Pathway: Polycomb repressive complex - Zalophus californianus (California sea lion)
KEGG pathway zca03083
Organism: Zalophus californianus (California sea lion) (Eukaryotes > Animals > Mammals > Carnivora)
Genes are placed on KEGG's reference pathway by orthology. The organism may not use every step.
Class: Genetic Information Processing > Chromosome

## Genes
* RBBP4 (113907842): histone-binding protein RBBP4 isoform X1 [K10752]
* SUZ12 (113907918): polycomb protein SUZ12 isoform X1 [K11463]
* CBX4 (113908070): E3 SUMO-protein ligase CBX4 [K11452; EC 2.3.2.-]
* CBX8 (113908071): chromobox protein homolog 8 [K11455]
* MGA (113908819): MAX gene-associated protein isoform X1 [K23399]
* MAX (113909959): protein max isoform X1 [K04453]
* YY1 (113910410): transcriptional repressor protein YY1 [K09201]
* CBX3 (113911266): chromobox protein homolog 3 [K11586]
* EZH2 (113911424): histone-lysine N-methyltransferase EZH2 isoform X1 [K11430; EC 2.1.1.356]
* ASXL3 (113912269): putative Polycomb group protein ASXL3 isoform X1 [K11471]
* KDM2B (113912625): lysine-specific demethylase 2B isoform X1 [K10276; EC 1.14.11.27]
* FBRSL1 (113912680): fibrosin-1-like protein isoform X1 [K26254]
* 113912868: chromobox protein 3 [K11586]
* L3MBTL4 (113913134): lethal(3)malignant brain tumor-like protein 4 isoform X1 [K24387]
* 113913624: pre-rRNA-processing protein IPI1 [K14827]
* KDM2A (113913959): lysine-specific demethylase 2A isoform X1 [K10276; EC 1.14.11.27]
* 113914322: polycomb group RING finger protein 4 [K11459]
* EED (113914502): polycomb protein EED isoform X1 [K11462]
* 113915691: chromobox protein 3 [K11586]
* PHC3 (113916663): polyhomeotic-like protein 3 isoform X1 [K11458]
* 113916891: chromobox protein 3 [K11586]
* SFMBT1 (113917031): LOW QUALITY PROTEIN: scm-like with four MBT domains protein 1 [K26269]
* USP16 (113917126): ubiquitin carboxyl-terminal hydrolase 16 isoform X1 [K11844; EC 3.4.19.12]
* 113917386: S-phase kinase-associated protein 1 [K03094]
* 113917437: ubiquitin-conjugating enzyme E2 D3-like [K06689; EC 2.3.2.23]
* RYBP (113917920): RING1 and YY1-binding protein [K11469]
* BAP1 (113918460): ubiquitin carboxyl-terminal hydrolase BAP1 isoform X1 [K08588; EC 3.4.19.12]
* LCOR (113918751): ligand-dependent corepressor isoform X1 [K26260]
* WDR5B (113918957): WD repeat-containing protein 5B [K14963]
* MBD5 (113919392): methyl-CpG-binding domain protein 5 [K23219]
* TFDP1 (113920682): transcription factor Dp-1 isoform X1 [K04683]
* CBX7 (113921549): chromobox protein homolog 7 isoform X1 [K11454]
* CBX6 (113921676): chromobox protein homolog 6 isoform X1 [K11453]
* EP300 (113921697): histone acetyltransferase p300 isoform X1 [K04498; EC 2.3.1.48]
* PHC1 (113921818): polyhomeotic-like protein 1 isoform X1 [K11456]
* AEBP2 (113921872): zinc finger protein AEBP2 [K17452]
* BMI1 (113921888): polycomb complex protein BMI-1 [K11459]
* 113921958: LOW QUALITY PROTEIN: ubiquitin carboxyl-terminal hydrolase BAP1-like [K08588; EC 3.4.19.12]
* 113921965: histone-binding protein RBBP4 [K10752]
* UBE2D1 (113922229): ubiquitin-conjugating enzyme E2 D1 isoform X1 [K06689; EC 2.3.2.23]
* L3MBTL2 (113922495): lethal(3)malignant brain tumor-like protein 2 isoform X1 [K24387]
* 113922522: ubiquitin-conjugating enzyme E2 D3-like [K06689; EC 2.3.2.23]
* YAF2 (113922524): YY1-associated factor 2 isoform X1 [K11468]
* SFMBT2 (113922757): scm-like with four MBT domains protein 2 isoform X1 [K26269]
* MBD6 (113922872): methyl-CpG-binding domain protein 6 isoform X1 [K26585]
* PCGF5 (113923628): polycomb group RING finger protein 5 isoform X1 [K11489]
* PCGF6 (113923804): polycomb group RING finger protein 6 isoform X1 [K11470]
* PCGF3 (113924377): polycomb group RING finger protein 3 [K11488]
* UBE2D3 (113924587): ubiquitin-conjugating enzyme E2 D3 isoform X1 [K06689; EC 2.3.2.23]
* SCMH1 (113925006): LOW QUALITY PROTEIN: polycomb protein SCMH1 [K11461]
* 113925388: S-phase kinase-associated protein 1-like [K03094]
* 113925460: casein kinase II subunit beta [K03115]
* PHF1 (113926348): PHD finger protein 1 isoform X1 [K11467]
* RING1 (113926432): E3 ubiquitin-protein ligase RING1 [K10695; EC 2.3.2.27]
* JARID2 (113926594): protein Jumonji isoform X3 [K11478]
* 113927191: ubiquitin-conjugating enzyme E2 D3-like [K06689; EC 2.3.2.23]
* HDAC2 (113927248): histone deacetylase 2 isoform X1 [K06067; EC 3.5.1.98]
* USP45 (113927338): ubiquitin carboxyl-terminal hydrolase 45 isoform X1 [K11844; EC 3.4.19.12]
* 113927342: casein kinase II subunit beta [K03115]
* L3MBTL3 (113927617): lethal(3)malignant brain tumor-like protein 3 isoform X1 [K24387]
* CSNK2B (113927749): casein kinase II subunit beta isoform X1 [K03115]
* PHC2 (113928054): polyhomeotic-like protein 2 isoform X1 [K11457]
* SKP1 (113928408): S-phase kinase-associated protein 1 [K03094]
* 113928522: Max protein [K04453]
* UBE2D2 (113928935): ubiquitin-conjugating enzyme E2 D2 [K06689; EC 2.3.2.23]
* 113929150: histone-binding protein RBBP4 [K10752]
* OGT (113930291): UDP-N-acetylglucosamine--peptide N-acetylglucosaminyltransferase 110 kDa subunit isoform X1 [K09667; EC 2.4.1.255]
* RBBP7 (113930328): histone-binding protein RBBP7 isoform X1 [K11659]
* 113930411: histone-binding protein RBBP4 [K10752]
* 113930489: LOW QUALITY PROTEIN: histone deacetylase 2-like [K06067; EC 3.5.1.98]
* HCFC1 (113930667): host cell factor 1 isoform X1 [K14966]
* 113930668: chromobox protein 3 [K11586]
* BCOR (113930741): BCL-6 corepressor isoform X1 [K23215]
* SCML1 (113930973): sex comb on midleg-like protein 1 isoform X1 [K11464]
* SCML2 (113931309): sex comb on midleg-like protein 2 isoform X1 [K11465]
* BCORL1 (113931445): BCL-6 corepressor-like protein 1 isoform X1 [K26199]
* FOXK1 (113931764): forkhead box protein K1 [K09404]
* AUTS2 (113931844): autism susceptibility gene 2 protein isoform X1 [K23214]
* CREBBP (113931903): CREB-binding protein isoform X1 [K04498; EC 2.3.1.48]
* USP7 (113932039): ubiquitin carboxyl-terminal hydrolase 7 isoform X1 [K11838; EC 3.4.19.12]
* 113932100: autism susceptibility gene 2 protein [K23214]
* RNF2 (113932405): E3 ubiquitin-protein ligase RING2 isoform X1 [K10695; EC 2.3.2.27]
* HDAC1 (113932692): histone deacetylase 1 [K06067; EC 3.5.1.98]
* 113932824: casein kinase II subunit beta [K03115]
* 113932997: histone-binding protein RBBP7 [K11659]
* FBRS (113933061): probable fibrosin-1 isoform X1 [K26253]
* MTF2 (113933540): metal-response element-binding transcription factor 2 isoform X1 [K11485]
* 113934054: chromobox protein 3 [K11586]
* PHF19 (113934170): PHD finger protein 19 isoform X1 [K11486]
* TEX10 (113934350): testis-expressed protein 10 isoform X1 [K14827]
* 113934938: chromobox protein 3 [K11586]
* WDR5 (113934945): WD repeat-containing protein 5 [K14963]
* ASXL1 (113936926): polycomb group protein ASXL1 isoform X1 [K11471]
* 113937446: S-phase kinase-associated protein 1-like [K03094]
* ASXL2 (113937536): putative Polycomb group protein ASXL2 isoform X1 [K11471]
* L3MBTL1 (113938057): lethal(3)malignant brain tumor-like protein 1 isoform X1 [K24387]
* 113938072: S-phase kinase-associated protein 1-like [K03094]
* E2F6 (113938122): transcription factor E2F6 isoform X1 [K09390]
* PCGF1 (113938263): polycomb group RING finger protein 1 isoform X1 [K11487]
* CBX2 (113938952): chromobox protein homolog 2 [K11451]
* EPOP (113939202): elongin BC and Polycomb repressive complex 2-associated protein [K26259]
* FOXK2 (113939208): forkhead box protein K2 [K09404]
* EZH1 (113939411): histone-lysine N-methyltransferase EZH1 isoform X1 [K17451; EC 2.1.1.356]
* DCAF7 (113939462): DDB1- and CUL4-associated factor 7 [K11805]
* PCGF2 (113939514): polycomb group RING finger protein 2 isoform X3 [K11460]
* AURKB (113939703): aurora kinase B isoform X1 [K11479; EC 2.7.11.1]
* 118355934: forkhead box protein K [K09404]
* 118356653: bcl-6 corepressor [K23215]
* 118357346: chromobox protein 3 [K11586]
* 118357364: histone-binding protein RBBP4 [K10752]
